MapMan bin: Protein biosynthesis > ribosome biogenesis > small ribosomal subunit (SSU) > SSU proteome
Species: Glycine max
Database: MapMan bin assignment (MapMan store resource 533)
Identifier: 17.1.3.1
Parent bin: Protein biosynthesis > ribosome biogenesis > small ribosomal subunit (SSU)
Child terms with annotated genes: Protein biosynthesis > ribosome biogenesis > small ribosomal subunit (SSU) > SSU proteome > component eS1 (5); Protein biosynthesis > ribosome biogenesis > small ribosomal subunit (SSU) > SSU proteome > component eS8 (6); Protein biosynthesis > ribosome biogenesis > small ribosomal subunit (SSU) > SSU proteome > component uS8 (8); Protein biosynthesis > ribosome biogenesis > small ribosomal subunit (SSU) > SSU proteome > component uS9 (4); Protein biosynthesis > ribosome biogenesis > small ribosomal subunit (SSU) > SSU proteome > component eS10 (4); Protein biosynthesis > ribosome biogenesis > small ribosomal subunit (SSU) > SSU proteome > component uS10 (8); Protein biosynthesis > ribosome biogenesis > small ribosomal subunit (SSU) > SSU proteome > component uS11 (6); Protein biosynthesis > ribosome biogenesis > small ribosomal subunit (SSU) > SSU proteome > component eS12 (5); Protein biosynthesis > ribosome biogenesis > small ribosomal subunit (SSU) > SSU proteome > component uS12 (7); Protein biosynthesis > ribosome biogenesis > small ribosomal subunit (SSU) > SSU proteome > component uS13 (4); Protein biosynthesis > ribosome biogenesis > small ribosomal subunit (SSU) > SSU proteome > component uS14 (1); Protein biosynthesis > ribosome biogenesis > small ribosomal subunit (SSU) > SSU proteome > component uS2 (4); Protein biosynthesis > ribosome biogenesis > small ribosomal subunit (SSU) > SSU proteome > component uS15 (4); Protein biosynthesis > ribosome biogenesis > small ribosomal subunit (SSU) > SSU proteome > component uS17 (5); Protein biosynthesis > ribosome biogenesis > small ribosomal subunit (SSU) > SSU proteome > component eS17 (4); Protein biosynthesis > ribosome biogenesis > small ribosomal subunit (SSU) > SSU proteome > component uS19 (4); Protein biosynthesis > ribosome biogenesis > small ribosomal subunit (SSU) > SSU proteome > component eS19 (4); Protein biosynthesis > ribosome biogenesis > small ribosomal subunit (SSU) > SSU proteome > component eS21 (3); Protein biosynthesis > ribosome biogenesis > small ribosomal subunit (SSU) > SSU proteome > component eS24 (6); Protein biosynthesis > ribosome biogenesis > small ribosomal subunit (SSU) > SSU proteome > component eS25 (4); Protein biosynthesis > ribosome biogenesis > small ribosomal subunit (SSU) > SSU proteome > component eS26 (7); Protein biosynthesis > ribosome biogenesis > small ribosomal subunit (SSU) > SSU proteome > component eS27 (6); Protein biosynthesis > ribosome biogenesis > small ribosomal subunit (SSU) > SSU proteome > component uS3 (6); Protein biosynthesis > ribosome biogenesis > small ribosomal subunit (SSU) > SSU proteome > component eS28 (5); Protein biosynthesis > ribosome biogenesis > small ribosomal subunit (SSU) > SSU proteome > component eS30 (3); Protein biosynthesis > ribosome biogenesis > small ribosomal subunit (SSU) > SSU proteome > component eS31 (4); Protein biosynthesis > ribosome biogenesis > small ribosomal subunit (SSU) > SSU proteome > component RACK1 (3); Protein biosynthesis > ribosome biogenesis > small ribosomal subunit (SSU) > SSU proteome > component eS4 (6); Protein biosynthesis > ribosome biogenesis > small ribosomal subunit (SSU) > SSU proteome > component uS4 (4); Protein biosynthesis > ribosome biogenesis > small ribosomal subunit (SSU) > SSU proteome > component uS5 (5); Protein biosynthesis > ribosome biogenesis > small ribosomal subunit (SSU) > SSU proteome > component eS6 (9); Protein biosynthesis > ribosome biogenesis > small ribosomal subunit (SSU) > SSU proteome > component uS7 (4); Protein biosynthesis > ribosome biogenesis > small ribosomal subunit (SSU) > SSU proteome > component eS7 (6)

Protein biosynthesis > ribosome biogenesis > small ribosomal subunit (SSU) > SSU proteome > component eS1 (5):
- glyma.06g113700
- LOC100805519 (40S ribosomal protein S3a-like)
- LOC100808747 (40S ribosomal protein S3a-like)
- LOC100813273 (40S ribosomal protein S3a)
- LOC100818730 (40S ribosomal protein S3a)

Protein biosynthesis > ribosome biogenesis > small ribosomal subunit (SSU) > SSU proteome > component eS8 (6):
LOC100803006, LOC100527664, LOC100794937, LOC100813170, LOC100500112, LOC100527325

Protein biosynthesis > ribosome biogenesis > small ribosomal subunit (SSU) > SSU proteome > component uS8 (8):
- glyma.15g102600
- LOC100305645 (putative ribosomal protein S15)
- LOC100306361 (uncharacterized LOC100306361)
- LOC100792186 (40S ribosomal protein S15a-5)
- LOC100798674 (40S ribosomal protein S15a-1)
- LOC100799973 (40S ribosomal protein S15a-1)
- LOC100806820 (40S ribosomal protein S15a-1)
- LOC100814599 (40S ribosomal protein S15a-1)

Protein biosynthesis > ribosome biogenesis > small ribosomal subunit (SSU) > SSU proteome > component uS9 (4):
LOC100527911, LOC100779794, LOC100816874, LOC100812117

Protein biosynthesis > ribosome biogenesis > small ribosomal subunit (SSU) > SSU proteome > component eS10 (4):
LOC100499910 LOC100500445 LOC100797787 LOC100803556

Protein biosynthesis > ribosome biogenesis > small ribosomal subunit (SSU) > SSU proteome > component uS10 (8):
LOC100500179, LOC100803623, LOC100500017, LOC100306473, LOC100817306, LOC100813093, LOC100499912, LOC100819036

Protein biosynthesis > ribosome biogenesis > small ribosomal subunit (SSU) > SSU proteome > component uS11 (6):
LOC100787077, LOC100499665, LOC100306566, LOC100785807, LOC100786325, LOC100780604

Protein biosynthesis > ribosome biogenesis > small ribosomal subunit (SSU) > SSU proteome > component eS12 (5):
LOC100305687, LOC100499723, LOC100500093, LOC100786733, LOC100800815

Protein biosynthesis > ribosome biogenesis > small ribosomal subunit (SSU) > SSU proteome > component uS12 (7):
- LOC100306064 (40S ribosomal protein S23)
- LOC100776345 (40S ribosomal protein S23-like)
- LOC100796694 (40S ribosomal protein S23)
- LOC100787234 (40S ribosomal protein S23)
- LOC100500013 (40S ribosomal protein S23)
- glyma.u021200
- glyma.06g247900

Protein biosynthesis > ribosome biogenesis > small ribosomal subunit (SSU) > SSU proteome > component uS13 (4):
- LOC100306646 (uncharacterized LOC100306646)
- LOC100306474 (40S ribosomal protein S18)
- LOC100791227 (40S ribosomal protein S18)
- LOC100500087 (uncharacterized LOC100500087)

Protein biosynthesis > ribosome biogenesis > small ribosomal subunit (SSU) > SSU proteome > component uS14 (1):
glyma.10g258500

Protein biosynthesis > ribosome biogenesis > small ribosomal subunit (SSU) > SSU proteome > component uS2 (4):
LOC548014 LOC100786575 LOC100805318 LOC100818292

Protein biosynthesis > ribosome biogenesis > small ribosomal subunit (SSU) > SSU proteome > component uS15 (4):
LOC100781750, RPS13, LOC100790163, LOC100782821

Protein biosynthesis > ribosome biogenesis > small ribosomal subunit (SSU) > SSU proteome > component uS17 (5):
LOC100500094, LOC100500186, glyma.01g104900, LOC100784140, RPS11

Protein biosynthesis > ribosome biogenesis > small ribosomal subunit (SSU) > SSU proteome > component eS17 (4):
- LOC100785402 (40S ribosomal protein S17)
- LOC100819067 (40S ribosomal protein S17)
- glyma.07g219500
- LOC100527036 (40S ribosomal protein S17)

Protein biosynthesis > ribosome biogenesis > small ribosomal subunit (SSU) > SSU proteome > component uS19 (4):
- LOC100499657 (40S ribosomal protein S15)
- LOC100499781 (uncharacterized LOC100499781)
- LOC100777379 (40S ribosomal protein S15-4)
- LOC100801408 (40S ribosomal protein S15-4)

Protein biosynthesis > ribosome biogenesis > small ribosomal subunit (SSU) > SSU proteome > component eS19 (4):
LOC100305587, LOC100499800, LOC100527647, LOC100805469

Protein biosynthesis > ribosome biogenesis > small ribosomal subunit (SSU) > SSU proteome > component eS21 (3):
- LOC100499937 (40S ribosomal protein S21)
- LOC100780867 (40S ribosomal protein S21)
- LOC100817753 (40S ribosomal protein S21)

Protein biosynthesis > ribosome biogenesis > small ribosomal subunit (SSU) > SSU proteome > component eS24 (6):
- glyma.17g147100
- LOC100499852 (uncharacterized LOC100499852)
- LOC100802918 (40S ribosomal protein S24-2-like)
- glyma.04g211900
- LOC100499673 (uncharacterized LOC100499673)
- LOC100305568 (uncharacterized LOC100305568)

Protein biosynthesis > ribosome biogenesis > small ribosomal subunit (SSU) > SSU proteome > component eS25 (4):
glyma.11g115400, LOC100499810, LOC100789867, LOC548053

Protein biosynthesis > ribosome biogenesis > small ribosomal subunit (SSU) > SSU proteome > component eS26 (7):
LOC100305706, LOC100808790, LOC100781822, LOC100784958, glyma.16g055600, LOC100527516, LOC100499862

Protein biosynthesis > ribosome biogenesis > small ribosomal subunit (SSU) > SSU proteome > component eS27 (6):
glyma.16g148400, LOC100306318, LOC100499804, LOC100776354, LOC100809054, LOC106797809

Protein biosynthesis > ribosome biogenesis > small ribosomal subunit (SSU) > SSU proteome > component uS3 (6):
LOC100799156, LOC100795045, LOC100800747, LOC100808705, LOC100499737, LOC100795581

Protein biosynthesis > ribosome biogenesis > small ribosomal subunit (SSU) > SSU proteome > component eS28 (5):
LOC100788626, LOC100790570, LOC100818200, LOC100306357, LOC100811085

Protein biosynthesis > ribosome biogenesis > small ribosomal subunit (SSU) > SSU proteome > component eS30 (3):
LOC100803850, glyma.11g032800, LOC100306279

Protein biosynthesis > ribosome biogenesis > small ribosomal subunit (SSU) > SSU proteome > component eS31 (4):
LOC100527579, LOC100527854, LOC100784307, LOC100785758

Protein biosynthesis > ribosome biogenesis > small ribosomal subunit (SSU) > SSU proteome > component RACK1 (3):
LOC100778205, LOC100819000, LOC547868

Protein biosynthesis > ribosome biogenesis > small ribosomal subunit (SSU) > SSU proteome > component eS4 (6):
LOC100500000, LOC100795220, LOC100801792, LOC100811336, LOC100812132, LOC547645

Protein biosynthesis > ribosome biogenesis > small ribosomal subunit (SSU) > SSU proteome > component uS4 (4):
- LOC100305663 (putative 40S ribosomal protein S9)
- LOC100790098 (40S ribosomal protein S9-2-like)
- LOC100807649 (40S ribosomal protein S9-2)
- LOC100810569 (40S ribosomal protein S9-2)

Protein biosynthesis > ribosome biogenesis > small ribosomal subunit (SSU) > SSU proteome > component uS5 (5):
LOC100784649, LOC100797105, LOC100809096, LOC100810363, LOC100820352

Protein biosynthesis > ribosome biogenesis > small ribosomal subunit (SSU) > SSU proteome > component eS6 (9):
glyma.02g191200, glyma.03g090700, LOC100786559, LOC100792949, LOC100800507, LOC100801194, LOC100804076, LOC100819697, RPS6

Protein biosynthesis > ribosome biogenesis > small ribosomal subunit (SSU) > SSU proteome > component uS7 (4):
LOC100305898, LOC100499758, LOC100803239, LOC100815850

Protein biosynthesis > ribosome biogenesis > small ribosomal subunit (SSU) > SSU proteome > component eS7 (6):
LOC100305484, LOC100499757, LOC100499772, LOC100500684, LOC100527642, LOC100527680
